Organism: Pectobacterium carotovorum subsp. carotovorum PC1. Proteins placed by automatic annotation (unreviewed entries).

Sub-pathway: coproporphyrinogen-III from 5-aminolevulinate
Step 1 of 4: porphobilinogen synthase (EC 4.2.1.24). Genes: PC1_4049 (C6DI70)
  2 5-aminolevulinate = porphobilinogen + 2 H2O + H(+) [RHEA:24064]
Step 3 of 4: uroporphyrinogen-III synthase (EC 4.2.1.75). Genes: PC1_3981 (C6DHC3)
  hydroxymethylbilane = uroporphyrinogen III + H2O [RHEA:18965]

Sub-pathway: protoporphyrinogen-IX from coproporphyrinogen-III (AdoMet route)
Step 1 of 1: coproporphyrinogen dehydrogenase (EC 1.3.98.3). Genes: PC1_4224 (C6DJD9)
  coproporphyrinogen III + 2 S-adenosyl-L-methionine = protoporphyrinogen IX + 2 5'-deoxyadenosine + 2 L-methionine + 2 CO2 [RHEA:15425]

Sub-pathway: protoporphyrin-IX from protoporphyrinogen-IX
Step 1 of 1: protoporphyrinogen IX dehydrogenase (quinone) (EC 1.3.5.3). Genes: hemG (PC1_4040, C6DHI2)
  protoporphyrinogen IX + 3 a ubiquinone = protoporphyrin IX + 3 a ubiquinol [RHEA:63936]
  protoporphyrinogen IX + 3 a menaquinone = protoporphyrin IX + 3 a menaquinol [RHEA:27409]
  protoporphyrinogen IX + 3 a quinone = protoporphyrin IX + 3 a quinol [RHEA:65032]

Pathway: protoporphyrin-IX biosynthesis (porphyrin-containing compound metabolism) in Pectobacterium carotovorum subsp. carotovorum PC1.
